Peroxisome - Sphingomonas alpina
KEGG pathway spap04146
Organism: Sphingomonas alpina (Prokaryotes > Bacteria > Alphaproteobacteria > Sphingomonas)
The steps and any description are KEGG's general ones. This genome's genes are matched to them by orthology.
Class: Cellular Processes > Transport and catabolism

[Genes]
* H3Z74_11040: CoA transferase [K01796; EC 5.1.99.4]
* H3Z74_02480: AMP-binding protein [K01897; EC 6.2.1.3]
* H3Z74_13170: long-chain fatty acid--CoA ligase [K01897; EC 6.2.1.3]
* nudC (H3Z74_23025): NAD(+) diphosphatase [K03426; EC 3.6.1.22]
* H3Z74_09265: NADP-dependent isocitrate dehydrogenase [K00031; EC 1.1.1.42]
* H3Z74_17970: hydroxymethylglutaryl-CoA lyase [K01640; EC 4.1.3.4]
* H3Z74_04140: catalase family peroxidase [K03781; EC 1.11.1.6]
* H3Z74_11575: catalase [K03781; EC 1.11.1.6]
* H3Z74_11680: superoxide dismutase family protein [K04565; EC 1.15.1.1]
* H3Z74_07530: superoxide dismutase [K04564; EC 1.15.1.1]
